Glycerol degradation via glycerol kinase pathway in Corallococcus exercitus

Class: Polyol metabolism. Proteins placed by automatic annotation (unreviewed entries).

Sub-pathway: sn-glycerol 3-phosphate from glycerol
Step 1 of 1: glycerol kinase (EC 2.7.1.30). Genes: glpK (HMI49_25205, A0A3A8IEW1)
  glycerol + ATP = sn-glycerol 3-phosphate + ADP + H(+) [RHEA:21644]
